# Predicted complex ECHDC3-SHC2-VAV2
Organism: Homo sapiens
Complex Portal accession: CPX-21506

Components:
- VAV2 (Guanine nucleotide exchange factor VAV2, UniProt P52735)
- SHC2 (SHC-transforming protein 2, UniProt P98077)
- ECHDC3 (Enoyl-CoA hydratase domain-containing protein 3, mitochondrial, UniProt Q96DC8)

hu.MAP: huMAP3_14514.1
Evidence: machine learning method evidence used in automatic assertion (ECO:0008004)